Gut microbiome atlas model msp_0502: Steroid hormone biosynthesis
Organism: unclassified Bacteroides (metagenomic species pangenome msp_0502)
6 reactions.
The model file names no subsystems; reactions are grouped by the subsystem or pathway that their identifiers have in BiGG, VMH, KEGG or MetaCyc, so a group may be only a fragment of its pathway.

reaction | equation | compartment | EC | gene rule | PMID
rxn01583: 5alpha-pregnane-3,20-dione:NADP+ 5-oxidoreductase | NADPH + H+ + Progesterone → NADP + 5alpha-Pregnane-3,20-dione | cytosol | 1.3.1.30 | - | -
rxn02444: 3beta-Hydroxyandrost-5-en-17-one 3-sulfate sulfohydrolase | H2O + Dehydroepiandrosterone sulfate → Sulfate + H+ + DHA | cytosol | 3.1.6.2 | - | -
rxn14180: Cholesterol-sulfate sulfohydrolase | Sulfate + Cholesterol ⇌ H2O + Cholesterol sulfate | cytosol | 3.1.6.2 | - | -
rxn14238: Pregnenolone-sulfate sulfohydrolase | Sulfate + Pregnenolone ⇌ H2O + Pregnenolone sulfate | cytosol | 3.1.6.2 | - | -
rxn02798: Estrone 3-sulfate sulfohydrolase | H2O + Estrone 3-sulfate → Sulfate + H+ + Estrone | cytosol | 3.1.6.1 | - | -
rxn14322: 5alpha-Dihydrodeoxycorticosterone:NADP+ 5-oxidoreductase | NADPH + H+ + DOC ⇌ NADP + Allopregnane-21-ol-3,20-dione | cytosol | 1.3.1.30 | - | -